EMBL GEMs Lactobacillus kullabergensis Biut2: Tyrosine metabolism
Organism: Lactobacillus kullabergensis Biut2
6 reactions.
The model file names no subsystems; reactions are grouped by the subsystem or pathway that their identifiers have in BiGG, VMH, KEGG or MetaCyc, so a group may be only a fragment of its pathway.

reaction | equation | compartment | EC | gene rule | PMID
34HPPOR: 4 Hydroxyphenylpyruvateoxygen oxidoreductase | 3-(4-Hydroxyphenyl)pyruvate + O2 => CO2 + Homogentisate | cytosol | 1.13.11.27 | - | -
HGNTOR: Homogentisateoxygen 1 2 oxidoreductase  decyclizing | O2 + Homogentisate => H+ + 4 Maleylacetoacetate | cytosol | 1.13.11.5 | - | -
MACACI: Maleylacetoacetate isomerase | 4 Maleylacetoacetate => 4 Fumarylacetoacetate | cytosol | 5.2.1.2 | - | -
FUMAC: Fumarylacetoacetase | H2O + 4 Fumarylacetoacetate => Acetoacetate + Fumarate + H+ | cytosol | 3.7.1.2 | - | -
5CM2HMUDI: 5 carboxymethyl 2 hydroxymuconate delta isomerase | 5-Carboxymethyl-2-hydroxymuconate => 5-Carboxy-2-oxohept-3-enedioate | cytosol | 5.3.3.10 | - | -
5C2O3EDDC: 5 carboxy 2 oxohept 3 enedioate decarboxylation | H+ + 5-Carboxy-2-oxohept-3-enedioate => CO2 + 2-Hydroxyhepta-2-4-dienedioate | cytosol | - | - | -